Ether lipid metabolism - Salinispora tropica
KEGG pathway stp00565
Organism: Salinispora tropica (Prokaryotes > Bacteria > Actinomycetota > Salinispora)
Derived from the reference map by orthology, which does not show that the pathway is active here.
Class: Metabolism > Lipid metabolism

Reactions:
* Acylglycerone phosphate => O-Alkylglycerone phosphate. Acylglycerone phosphate + Long-chain alcohol <=> O-Alkylglycerone phosphate + Long-chain acid anion (R04311, EC 2.5.1.26). Catalysed by alkyldihydroxyacetonephosphate synthase: Strop_2577, Strop_3120.
